GMP biosynthesis in Cudoniella acicularis

Class: Purine metabolism. Proteins placed by automatic annotation (unreviewed entries).

Sub-pathway: GMP from XMP (L-Gln route)
Step 1 of 1: GMP synthase (glutamine-hydrolyzing) (EC 6.3.5.2). Genes: G7Y89_g3910 (A0A8H4RRB4)
  XMP + L-glutamine + ATP + H2O = GMP + L-glutamate + AMP + diphosphate + 2 H(+) [RHEA:11680]
